A KEGG organism pathway
Organism: Pseudoprevotella muciniphila (Prokaryotes > Bacteria > Bacteroidota > Pseudoprevotella)
The steps and any description are KEGG's general ones. This genome's genes are matched to them by orthology.

[Reaction sequence 1 (genes listed for only part of it)]
(1) Tetrahydrofolate <=> 5,10-Methylenetetrahydrofolate. 5,10-Methylenetetrahydrofolate + Glycine + H2O <=> Tetrahydrofolate + L-Serine (R00945, EC 2.1.2.1). Catalysed by glycine hydroxymethyltransferase: C7Y71_010835.
(2) 5,10-Methylenetetrahydrofolate <=> 5,10-Methenyltetrahydrofolate. 5,10-Methylenetetrahydrofolate + NADP+ <=> 5,10-Methenyltetrahydrofolate + NADPH (R01220, EC 1.5.1.5). Catalysed by methylenetetrahydrofolate dehydrogenase (NADP+) / methenyltetrahydrofolate cyclohydrolase: folD (C7Y71_002910).
(3) 5,10-Methenyltetrahydrofolate <=> 10-Formyltetrahydrofolate. 5,10-Methenyltetrahydrofolate + H2O <=> 10-Formyltetrahydrofolate + H+ (R01655, EC 3.5.4.9). Catalysed by methylenetetrahydrofolate dehydrogenase (NADP+) / methenyltetrahydrofolate cyclohydrolase: folD.
(4) 10-Formyltetrahydrofolate <=> Tetrahydrofolate. Reaction R00943. No gene is listed for this step.

[Reaction sequence 2 (genes listed for only part of it)]
(1) L-Methionine => S-Adenosyl-L-methionine. Orthophosphate + Diphosphate + S-Adenosyl-L-methionine <=> ATP + L-Methionine + H2O (R00177, EC 2.5.1.6). Catalysed by S-adenosylmethionine synthetase: C7Y71_006310.
(2) S-Adenosyl-L-methionine => S-Adenosyl-L-homocysteine. S-Adenosyl-L-methionine + DNA cytosine <=> S-Adenosyl-L-homocysteine + 5-Methylcytosine in DNA (R04858, EC 2.1.1.37). Catalysed by DNA (cytosine-5)-methyltransferase 1: dcm (C7Y71_006185).
(3) S-Adenosyl-L-homocysteine => L-Homocysteine. S-Adenosyl-L-homocysteine + H2O <=> Adenosine + L-Homocysteine (R00192, EC 3.13.2.1). Catalysed by adenosylhomocysteinase: C7Y71_008255.
(4) L-Serine + L-Homocysteine => L-Cystathionine. Reaction R01290. No gene is listed for this step.

[Further reactions]
5-Methyltetrahydrofolate <=> Tetrahydrofolate. 5-Methyltetrahydrofolate + L-Homocysteine <=> Tetrahydrofolate + L-Methionine (R00946, EC 2.1.1.13). Catalysed by 5-methyltetrahydrofolate--homocysteine methyltransferase: metH (C7Y71_011280).
Tetrahydrofolate <=> 5,10-Methylenetetrahydrofolate. [Protein]-S8-aminomethyldihydrolipoyllysine + Tetrahydrofolate <=> Dihydrolipoylprotein + 5,10-Methylenetetrahydrofolate + Ammonia (R04125, EC 2.1.2.10). Catalysed by glycine cleavage system T protein (aminomethyltransferase): gcvT (C7Y71_001035).
5,10-Methylenetetrahydrofolate <=> Dihydrofolate. dUMP + 5,10-Methylenetetrahydrofolate <=> Dihydrofolate + dTMP (R02101, EC 2.1.1.45). Catalysed by thymidylate synthase: C7Y71_000205, C7Y71_008525, C7Y71_010645.
Dihydrofolate <=> Tetrahydrofolate. Tetrahydrofolate + NAD+ <=> Dihydrofolate + NADH + H+ (R00936, EC 1.5.1.3). Catalysed by dihydrofolate reductase: C7Y71_010640.
Dihydrofolate <=> Tetrahydrofolate. Tetrahydrofolate + NADP+ <=> Dihydrofolate + NADPH + H+ (R00939, EC 1.5.1.3). Catalysed by dihydrofolate reductase: C7Y71_010640.
5,10-Methylenetetrahydrofolate => 5-Methyltetrahydrofolate. 5-Methyltetrahydrofolate + NAD+ <=> 5,10-Methylenetetrahydrofolate + NADH + H+ (R07168, EC 1.5.1.54). Catalysed by methylenetetrahydrofolate reductase (NADH): metF (C7Y71_005890).
5,10-Methenyltetrahydrofolate => Folinic acid. Folinic acid <=> 5,10-Methenyltetrahydrofolate + H2O (R02300, EC 2.1.2.10). Catalysed by glycine cleavage system T protein (aminomethyltransferase): gcvT.
Folinic acid => 5,10-Methenyltetrahydrofolate. ATP + Folinic acid + H+ <=> ADP + Orthophosphate + 5,10-Methenyltetrahydrofolate (R02301, EC 6.3.3.2). Catalysed by 5-formyltetrahydrofolate cyclo-ligase: C7Y71_002815.
5,10-Methenyltetrahydrofolate => Tetrahydrofolate. 5'-Phosphoribosylglycinamide + 5,10-Methenyltetrahydrofolate + H2O <=> 5'-Phosphoribosyl-N-formylglycinamide + Tetrahydrofolate (R04326, EC 2.1.2.2). Catalysed by phosphoribosylglycinamide formyltransferase 1: C7Y71_009095.
10-Formyltetrahydrofolate <=> Tetrahydrofolate. 10-Formyltetrahydrofolate + 5'-Phosphoribosylglycinamide <=> Tetrahydrofolate + 5'-Phosphoribosyl-N-formylglycinamide (R04325, EC 2.1.2.2). Catalysed by phosphoribosylglycinamide formyltransferase 1: C7Y71_009095.
10-Formyltetrahydrofolate <=> Tetrahydrofolate. 10-Formyltetrahydrofolate + 1-(5'-Phosphoribosyl)-5-amino-4-imidazolecarboxamide <=> Tetrahydrofolate + 1-(5'-Phosphoribosyl)-5-formamido-4-imidazolecarboxamide (R04560, EC 2.1.2.3). Catalysed by phosphoribosylaminoimidazolecarboxamide formyltransferase / IMP cyclohydrolase: C7Y71_000270.
Folate => Tetrahydrofolate. Tetrahydrofolate + 2 NAD+ <=> Folate + 2 NADH + 2 H+ (R00937, EC 1.5.1.3). Catalysed by dihydrofolate reductase: C7Y71_010640.
Folate => Tetrahydrofolate. Tetrahydrofolate + 2 NADP+ <=> Folate + 2 NADPH + 2 H+ (R00940, EC 1.5.1.3). Catalysed by dihydrofolate reductase: C7Y71_010640.
Folate <=> Dihydrofolate. Dihydrofolate + NAD+ <=> Folate + NADH + H+ (R02235, EC 1.5.1.3). Catalysed by dihydrofolate reductase: C7Y71_010640.
Folate <=> Dihydrofolate. Dihydrofolate + NADP+ <=> Folate + NADPH + H+ (R02236, EC 1.5.1.3). Catalysed by dihydrofolate reductase: C7Y71_010640.

[Other genes on the map]
C7Y71_001025: aminomethyl-transferring glycine dehydrogenase subunit GcvPA [K00282; EC 1.4.4.2]
C7Y71_001020: glycine dehydrogenase subunit 2 [K00283; EC 1.4.4.2]
lpdA (C7Y71_001015): dihydrolipoyl dehydrogenase [K00382; EC 1.8.1.4]
gcvH (C7Y71_001030): glycine cleavage system protein GcvH [K02437]

The pathway described above: One carbon pool by folate - Pseudoprevotella muciniphila
KEGG pathway alq00670
Class: Metabolism > Metabolism of cofactors and vitamins

[Modules complete in this genome]
Glycine cleavage system (M00621)
